Vitamin B6 metabolism - Phenylobacterium parvum
KEGG pathway phb00750
Organism: Phenylobacterium parvum (Prokaryotes > Bacteria > Alphaproteobacteria > Phenylobacterium)
Genes are placed on KEGG's reference pathway by orthology. The organism may not use every step.
Only part of this genome's gene assignments is listed here.
Class: Metabolism > Metabolism of cofactors and vitamins

Reactions
* Pyridoxine phosphate => Pyridoxal phosphate. Pyridoxine phosphate + Oxygen <=> Hydrogen peroxide + Pyridoxal phosphate (R00278, EC 1.4.3.5). Catalysed by pyridoxamine 5'-phosphate oxidase: pdxH (HYN04_10260).
* O-Phospho-4-hydroxy-L-threonine => 4-Hydroxy-L-threonine. O-Phospho-4-hydroxy-L-threonine + H2O <=> 4-Hydroxy-L-threonine + Orthophosphate (R05086, EC 4.2.3.1). Catalysed by threonine synthase: HYN04_10355.
* Pyridoxal => Pyridoxal phosphate. ATP + Pyridoxal <=> ADP + Pyridoxal phosphate (R00174, EC 2.7.1.35). Catalysed by pyridoxine kinase: HYN04_12225.
* Pyridoxine <=> Pyridoxal. Pyridoxine + Oxygen <=> Pyridoxal + Hydrogen peroxide (R01711, EC 1.4.3.5). Catalysed by pyridoxamine 5'-phosphate oxidase: pdxH.
* Pyridoxine => Pyridoxine phosphate. ATP + Pyridoxine <=> ADP + Pyridoxine phosphate (R01909, EC 2.7.1.35). Catalysed by pyridoxine kinase: HYN04_12225.
* Pyridoxamine phosphate => Pyridoxal phosphate. Pyridoxamine phosphate + H2O + Oxygen <=> Pyridoxal phosphate + Ammonia + Hydrogen peroxide (R00277, EC 1.4.3.5). Catalysed by pyridoxamine 5'-phosphate oxidase: pdxH.
* Pyridoxamine <=> Pyridoxal. Pyridoxamine + H2O + Oxygen <=> Pyridoxal + Ammonia + Hydrogen peroxide (R01710, EC 1.4.3.5). Catalysed by pyridoxamine 5'-phosphate oxidase: pdxH.
* Pyridoxamine => Pyridoxamine phosphate. ATP + Pyridoxamine <=> ADP + Pyridoxamine phosphate (R02493, EC 2.7.1.35). Catalysed by pyridoxine kinase: HYN04_12225.
